IMP biosynthesis via de novo pathway in Helicobacter felis ATCC 49179

Class: Purine metabolism. Proteins placed by automatic annotation (unreviewed entries).

Sub-pathway: 5-amino-1-(5-phospho-D-ribosyl)imidazole from N(2)-formyl-N(1)-(5-phospho-D-ribosyl)glycinamide
Step 2 of 2: phosphoribosylformylglycinamidine cyclo-ligase (EC 6.3.3.1). Genes: purM (Hfelis_06450, E7AAQ8)
  2-formamido-N(1)-(5-O-phospho-beta-D-ribosyl)acetamidine + ATP = 5-amino-1-(5-phospho-beta-D-ribosyl)imidazole + ADP + phosphate + H(+) [RHEA:23032]

Sub-pathway: 5-amino-1-(5-phospho-D-ribosyl)imidazole-4-carboxylate from 5-amino-1-(5-phospho-D-ribosyl)imidazole (N5-CAIR route)
Step 2 of 2: 5-(carboxyamino)imidazole ribonucleotide mutase (EC 5.4.99.18). Genes: purE (Hfelis_06420, E7AAQ5)
  5-carboxyamino-1-(5-phospho-D-ribosyl)imidazole + H(+) = 5-amino-1-(5-phospho-D-ribosyl)imidazole-4-carboxylate [RHEA:13193]

Sub-pathway: 5-amino-1-(5-phospho-D-ribosyl)imidazole-4-carboxamide from 5-amino-1-(5-phospho-D-ribosyl)imidazole-4-carboxylate
Step 1 of 2: phosphoribosylaminoimidazolesuccinocarboxamide synthase (EC 6.3.2.6). Genes: purC (Hfelis_06430, E7AAQ6)
  5-amino-1-(5-phospho-D-ribosyl)imidazole-4-carboxylate + L-aspartate + ATP = (2S)-2-[5-amino-1-(5-phospho-beta-D-ribosyl)imidazole-4-carboxamido]succinate + ADP + phosphate + 2 H(+) [RHEA:22628]
Step 2 of 2: adenylosuccinate lyase (EC 4.3.2.2). Genes: purB (Hfelis_07830, E7ABI8)
  N(6)-(1,2-dicarboxyethyl)-AMP = fumarate + AMP [RHEA:16853]
  (2S)-2-[5-amino-1-(5-phospho-beta-D-ribosyl)imidazole-4-carboxamido]succinate = 5-amino-1-(5-phospho-beta-D-ribosyl)imidazole-4-carboxamide + fumarate [RHEA:23920]

Sub-pathway: N(1)-(5-phospho-D-ribosyl)glycinamide from 5-phospho-alpha-D-ribose 1-diphosphate
Step 1 of 2: amidophosphoribosyltransferase (EC 2.4.2.14). Genes: purF (Hfelis_06440, E7AAQ7)
  5-phospho-beta-D-ribosylamine + L-glutamate + diphosphate = 5-phospho-alpha-D-ribose 1-diphosphate + L-glutamine + H2O [RHEA:14905]
Step 2 of 2: phosphoribosylamine--glycine ligase (EC 6.3.4.13). Genes: purD (Hfelis_06480, E7AAR1)
  5-phospho-beta-D-ribosylamine + glycine + ATP = N(1)-(5-phospho-beta-D-ribosyl)glycinamide + ADP + phosphate + H(+) [RHEA:17453]

Not placed at a step:
Other members. Genes: purD (Hfelis_03010, E7A8P8)
